Organism: Trochodendron aralioides
Source: MapMan bin assignment (PLAZA 5.0)

Genes assigned to this bin (3):
- TAR629G0275
- TAR629G3384
- TAR627G0646

MapMan bin: Chromatin organisation > nucleosome remodeling > other chromatin remodeling activities > Rad5/16-like group > chromatin remodeling factor (Ris1)
Identifier: 12.4.8.3.3
Parent bin: Chromatin organisation > nucleosome remodeling > other chromatin remodeling activities > Rad5/16-like group
